Glyoxylate cycle in Corchorus capsularis

Class: Carbohydrate metabolism. Proteins placed by automatic annotation (unreviewed entries).

Sub-pathway: (S)-malate from isocitrate
Step 1 of 2: isocitrate lyase (EC 4.1.3.1). Genes: CCACVL1_16142 (A0A1R3HYW7)
  D-threo-isocitrate = glyoxylate + succinate [RHEA:13245]
Step 2 of 2: malate synthase (EC 2.3.3.9). Genes: CCACVL1_11045 (A0A1R3IN80)
  glyoxylate + acetyl-CoA + H2O = (S)-malate + CoA + H(+) [RHEA:18181]
